very long chain fatty acid biosynthesis II

Organism: Kalanchoe laxiflora
Source: KlaxifloraCyc enzyme list, placed on PMN pathways by enzyme name (computationally predicted pathway/genome database)

Reactions in order:
1. stearoyl-CoA + malonyl-CoA + H+ => 3-oxoicosanoyl-CoA + CO2 + coenzyme A (EC 2.3.1.199; RXN-13294)
   no enzyme is linked to this step in the database
2. 3-oxoicosanoyl-CoA + NADPH + H+ => (3R)-3-hydroxy-arachidoyl-CoA + NADP+ (EC 1.1.1.330; RXN-13298)
   no enzyme is linked to this step in the database
3. (3R)-3-hydroxy-arachidoyl-CoA => trans-arachido-2-enoyl-CoA + H2O (EC 4.2.1.134; RXN-13302)
   enzyme: 3-hydroxy-arachidoyl-CoA dehydratase, encoded by Kalax.0685s0006, Kalax.0378s0014, Kalax.0532s0028, Kalax.0037s0106
4. trans-arachido-2-enoyl-CoA + NADPH + H+ => arachidoyl-CoA + NADP+ (EC 1.3.1.93; RXN-13306)
   no enzyme is linked to this step in the database
5. arachidoyl-CoA + malonyl-CoA + H+ => 3-oxo-behenoyl-CoA + CO2 + coenzyme A (EC 2.3.1.199; RXN-13295)
   no enzyme is linked to this step in the database
6. 3-oxo-behenoyl-CoA + NADPH + H+ => (3R)-3-hydroxy-behenoyl-CoA + NADP+ (EC 1.1.1.330; RXN-13299)
   no enzyme is linked to this step in the database
7. (3R)-3-hydroxy-behenoyl-CoA => trans-docos-2-enoyl-CoA + H2O (EC 4.2.1.134; RXN-13303)
   enzyme: 3-hydroxy-behenoyl-CoA dehydratase, encoded by Kalax.0685s0006, Kalax.0378s0014, Kalax.0532s0028, Kalax.0037s0106
8. trans-docos-2-enoyl-CoA + NADPH + H+ => docosanoyl-CoA + NADP+ (EC 1.3.1.93; RXN-13307)
   no enzyme is linked to this step in the database
9. docosanoyl-CoA + malonyl-CoA + H+ => 3-oxo-lignoceroyl-CoA + CO2 + coenzyme A (EC 2.3.1.199; RXN-13297)
   no enzyme is linked to this step in the database
10. 3-oxo-lignoceroyl-CoA + NADPH + H+ => (3R)-3-hydroxy-lignoceroyl-CoA + NADP+ (EC 1.1.1.330; RXN-13300)
   no enzyme is linked to this step in the database
11. (3R)-3-hydroxy-lignoceroyl-CoA => trans-lignocer-2-enoyl-CoA + H2O (EC 4.2.1.134; RXN-13304)
   enzyme: 3-hydroxy-lignoceroyl-CoA dehydratase, encoded by Kalax.0685s0006, Kalax.0378s0014, Kalax.0532s0028, Kalax.0037s0106
12. trans-lignocer-2-enoyl-CoA + NADPH + H+ => lignoceroyl-CoA + NADP+ (EC 1.3.1.93; RXN-13308)
   no enzyme is linked to this step in the database
13. lignoceroyl-CoA + malonyl-CoA + H+ => 3-oxo-cerotoyl-CoA + CO2 + coenzyme A (EC 2.3.1.199; RXN-13296)
   no enzyme is linked to this step in the database
14. 3-oxo-cerotoyl-CoA + NADPH + H+ => (3R)-3-hydroxy-cerotoyl-CoA + NADP+ (EC 1.1.1.330; RXN-13301)
   no enzyme is linked to this step in the database
15. (3R)-3-hydroxy-cerotoyl-CoA => trans-cerot-2-enoyl-CoA + H2O (EC 4.2.1.134; RXN-13305)
   enzyme: 3-hydroxy-cerotoyl-CoA dehydratase, encoded by Kalax.0685s0006, Kalax.0378s0014, Kalax.0532s0028, Kalax.0037s0106
16. trans-cerot-2-enoyl-CoA + NADPH + H+ => cerotoyl-CoA + NADP+ (EC 1.3.1.93; RXN-13309)
   no enzyme is linked to this step in the database

Genes (4): Kalax.0685s0006, Kalax.0378s0014, Kalax.0532s0028, Kalax.0037s0106

Identifier: PWY-7036
Synonyms: cerotate biosynthesis; hexacosanoate biosynthesis
Pathway class: Fatty Acid Biosynthesis
Linked pathways: stearoyl-CoA -> stearate biosynthesis; cerotoyl-CoA -> sphingolipid biosynthesis (yeast)
Evidence in the reference record: computational

Summary (from the reference record of this pathway):
General Background Fatty acids are carboxylic acids with a long unbranched aliphatic tail. Even though fatty acids derived from natural fats and oils are usually at least 8 carbon atoms long, carboxylic acids as short as n-butanoate (4 carbon atoms) are considered to be fatty acids. Fatty acids are often classified into four groups by their lengths: Short-chain fatty acids (SCFA) are fatty acids with aliphatic tails of fewer than six carbons. Medium-chain fatty acids (MCFA) are fatty acids with aliphatic tails of 6-12 carbons. Long-chain fatty acids (LCFA) are fatty acids with aliphatic tails of 13-21 carbons. Very-long-chain fatty acids (VLCFA) are fatty acids with aliphatic tails of 22 carbons or longer. Very-long-chain fatty acids are components of eukaryotic cells and are involved in many different physiological functions in different organisms. They are abundant in some tissues, for example as constituents of myelin in the brain or of storage triacylglycerols in plant seeds, and are components of plant cuticular waxes [PMID 14581464] (see cuticular wax biosynthesis), of sphingolipids [PMID 16730802], and of the lipid barrier of the skin. They are also involved in the pathways for protein trafficking and for the synthesis of the glycosylphostphatidylinositol (GPI) lipid anchor [PMID 16980694]. About This Pathway VLCFAs are synthesized in eukaryotes in the endoplasmic reticulum (ER) by a membrane-bound enzyme complex known as the elongase [PMID 10907783]. This complex catalyzes the sequential additions of C2 moieties from malonyl-CoA to preformed C18 acyl groups derived from the de novo fatty acid biosynthesis pathway. Each elongation cycle is composed of 4 reactions: condensation of a long-chain acyl-CoA and malonyl-CoA to form a 3-oxoacyl-CoA, reduction to a 3-hydroxyacyl-CoA, dehydration to a trans-2-enoyl-CoA, and a final reduction to yield a chain-elongated fatty acyl-CoA [PMID 16950653, 16564093]. While the reactions catalyzed by the elongase are similar to those of de novo fatty acid biosynthesis (see palmitate biosynthesis I (animals) and palmitate biosynthesis II (bacteria and plants)), there are several differences between the elongase complex and the fatty acid synthase (FAS) complex. In animals and yeast all of the functions of FAS are present in either one (mammals) or two (yeast) large multidomain subunits (see human fatty acid synthase and yeast fatty acid synthase). The elongase, on the other hand, is composed of four enzymes that catalyze independent reactions, similarly to the bacterial/plants FAS systems. In addition, the elongase always utilizes malonyl-CoA as the C2 donor unit, while FAS uses either malonyl-CoA (in yeast and animals) or amlonyl-[acp] in bacteria and plants. The elongase accepts long-chain fatty acids [usually palmitate(C16) or stearate (C18)] made by the cytosolic fatty acid synthase complex, and produces arachidate (C20), behenate (C22), lignocerate (C24), cerotate (26) or even longer acids. The four enzymes that form the elongase complex are very-long-chain 3-oxoacyl-CoA synthase or condensing enzyme [PMID 11341960], very-long-chain 3-oxoacyl-CoA reductase, very-long-chain 3-hydroxyacyl-CoA dehydratase and very-long-chain enoyl-CoA reductase. While only one enzyme catalyzes each of the last three reactions of the cycle (respectively), the first step (the condensation of the 2 carbons from malonyl-CoA to the nascent acyl-CoA) is catalyzed by several different enzymes, each of which has a different preference for its substrates (for example, in yeast both the ELO2 and ELO3 genes encode condensing enzymes that participate in the elongase complex). These enzymes, which are also the rate-limiting step in the cycle, thus determine the length of the final acyl-CoA produced by the complex they participate in [PMID 11113186].
